# Vesicle trafficking > post-Golgi trafficking > clathrin coated vesicle (CCV) machinery > AP-4 vacuole cargo adaptor complex > large subunit epsilon (AP4E)

Organism: Ananas comosus
Source: MapMan bin assignment (PLAZA 5.0)

Genes assigned to this bin (1):
- Aco006631

Identifier: 22.3.1.5.1
Parent bin: Vesicle trafficking > post-Golgi trafficking > clathrin coated vesicle (CCV) machinery > AP-4 vacuole cargo adaptor complex
